# Cell division > meiotic recombination > meiotic crossover > FANCM-MHF DNA remodeling complex > component MHF1

Organism: Glycine max
Source: MapMan bin assignment (MapMan store resource 533)

Genes assigned to this bin (2):
- LOC100798682 (protein MHF1 homolog)
- LOC100801568 (protein MHF1 homolog)

Identifier: 13.3.5.4.2
Parent bin: Cell division > meiotic recombination > meiotic crossover > FANCM-MHF DNA remodeling complex
